Organism: Spirosoma aureum. Proteins placed by automatic annotation (unreviewed entries).

Sub-pathway: FAD from FMN
Step 1 of 1: FAD synthase (EC 2.7.7.2); riboflavin kinase (EC 2.7.1.26). Genes: G8759_13425 (A0A6G9AMX4)
  FMN + ATP + H(+) = FAD + diphosphate [RHEA:17237]
  riboflavin + ATP = FMN + ADP + H(+) [RHEA:14357]

Pathway: FAD biosynthesis (cofactor biosynthesis) in Spirosoma aureum.
